AGORA2 Porphyromonas asaccharolytica PR426713P I: Glutathione metabolism
Organism: Porphyromonas asaccharolytica PR426713P I
5 reactions and 5 genes.
Reactions are grouped by the subsystem they have in other AGORA2 strains.

- L-cysteinylglycine + H2O => L-cysteine + Glycine in the cytoplasm. Alanyl Aminopeptidase (Cys-Gly) (EC 3.4.11.1, 3.4.11.2, 3.4.11.23, 3.4.13.-, 3.4.13.18), encoded by HMPREF9294_RS06570 or HMPREF9294_RS03300 or HMPREF9294_RS00100. Rhea 28786; KEGG R00899; MetaNetX MNXR95828.
- 15(S)-HPETE(1-) + 2 Reduced glutathione <=> Oxidized glutathione + H2O + (15S)-15-Hydroxy-5,8,11-cis-13-trans-eicosatetraenoate in the cytoplasm. Glutathione: 15-HPETE oxidoreductase, encoded by WP_004331275.1.
- 2 Reduced glutathione + NADP+ <=> Oxidized glutathione + H+ + NADPH in the cytoplasm. glutathione disulfide reductase (EC 1.8.1.7), no gene assigned. MetaNetX MNXR2826.
- 2 Reduced glutathione + Hydrogen peroxide => Oxidized glutathione + 2 H2O in the cytoplasm. Glutathione Peroxidase (EC 1.11.1.9), encoded by WP_004331275.1 or WP_004331275.1. MetaNetX MNXR2828.
- N1,N8-Bis(glutathionyl)spermidine + Hydroperoxide <=> H2O + ROH + Trypanothione disulfide in the cytoplasm. trypanothione:hydroperoxide oxidoreductase, encoded by WP_013760447.1.